Organism: Micromonospora palomenae. Proteins placed by automatic annotation (unreviewed entries).

Member: D-glycero-beta-D-manno-heptose 1-phosphate adenylyltransferase (EC 2.7.7.70). Genes: FHX75_12649 (A0A561WE47)
  D-glycero-beta-D-manno-heptose 1-phosphate + ATP + H(+) = ADP-D-glycero-beta-D-manno-heptose + diphosphate [RHEA:27465]
Other members. Genes: FHX75_111977 (A0A561WY72)

Pathway: LPS core biosynthesis (bacterial outer membrane biogenesis) in Micromonospora palomenae.
